L-lysine biosynthesis via DAP pathway in Roseburia faecis

Class: Amino-acid biosynthesis. Proteins placed by automatic annotation (unreviewed entries).

Sub-pathway: (S)-tetrahydrodipicolinate from L-aspartate
Step 1 of 4: aspartate kinase (EC 2.7.2.4). Genes: M72_29221 (A0A0M6WQ67)
  L-aspartate + ATP = 4-phospho-L-aspartate + ADP [RHEA:23776]
Step 3 of 4: 4-hydroxy-tetrahydrodipicolinate synthase (EC 4.3.3.7). Genes: dapA (M72_15901, A0A0M6WY10)
  L-aspartate 4-semialdehyde + pyruvate = (2S,4S)-4-hydroxy-2,3,4,5-tetrahydrodipicolinate + H2O + H(+) [RHEA:34171]
Step 4 of 4: 4-hydroxy-tetrahydrodipicolinate reductase (EC 1.17.1.8). Genes: dapB (M72_15911, A0A0M6WXS6)
  (S)-2,3,4,5-tetrahydrodipicolinate + NADP(+) + H2O = (2S,4S)-4-hydroxy-2,3,4,5-tetrahydrodipicolinate + NADPH + H(+) [RHEA:35331]
  (S)-2,3,4,5-tetrahydrodipicolinate + NAD(+) + H2O = (2S,4S)-4-hydroxy-2,3,4,5-tetrahydrodipicolinate + NADH + H(+) [RHEA:35323]

Sub-pathway: LL-2,6-diaminopimelate from (S)-tetrahydrodipicolinate (aminotransferase route)
Step 1 of 1: LL-diaminopimelate aminotransferase (EC 2.6.1.83). Genes: dapL (M72_00771, A0A0M6WDR2)
  (2S,6S)-2,6-diaminopimelate + 2-oxoglutarate = (S)-2,3,4,5-tetrahydrodipicolinate + L-glutamate + H2O + H(+) [RHEA:23988]

Sub-pathway: DL-2,6-diaminopimelate from LL-2,6-diaminopimelate
Step 1 of 1: diaminopimelate epimerase (EC 5.1.1.7). Genes: dapF (M72_12931, A0A0M6WY23)
  (2S,6S)-2,6-diaminopimelate = meso-2,6-diaminopimelate [RHEA:15393]
